Organism: Ceratophyllum demersum
Source: MapMan bin assignment (PLAZA 5.0)

Subgroup 1 (2):
CDE05G2063, CDE11G0623

MapMan bin: Protein modification > lipidation > N-terminal myristoylation
Identifier: 18.3.1
Parent bin: Protein modification > lipidation
Child terms with annotated genes: Protein modification > lipidation > N-terminal myristoylation > N-myristoyltransferase (2)
